Arginine and proline metabolism in unclassified Acidaminococcus (metagenomic species pangenome msp_1277)
Subsystem of Gut microbiome atlas model msp_1277, a genome-scale metabolic model of unclassified Acidaminococcus (metagenomic species pangenome msp_1277). It holds 18 reactions.
The model file names no subsystems; reactions are grouped by the subsystem or pathway that their identifiers have in BiGG, VMH, KEGG or MetaCyc, so a group may be only a fragment of its pathway.

1. L-Arginine carboxy-lyase (rxn00405), EC 4.1.1.19
   L-Arginine + H+ → CO2 + Agmatine  (cytosol)

2. Agmatine amidinohydrolase (rxn00858), EC 3.5.3.11
   H2O + Agmatine → Urea + Putrescine  (cytosol)

3. L-Proline:NAD+ 5-oxidoreductase (rxn00929), EC 1.5.1.2
   NAD + L-Proline ⇌ NADH + H+ + 1-Pyrroline-5-carboxylate  (cytosol)

4. L-Proline:NADP+ 5-oxidoreductase (rxn00931), EC 1.5.1.2
   NADP + L-Proline ⇌ NADPH + H+ + 1-Pyrroline-5-carboxylate  (cytosol)

5. 4-Aminobutyraldehyde:NAD+ oxidoreductase (rxn01459), EC 1.2.1.3
   H2O + NADP + 4-Aminobutanal → NADPH + 2 H+ + GABA  (cytosol)

6. N2-Acetyl-L-ornithine:2-oxoglutarate aminotransferase (rxn01637), EC 2.6.1.11
   2-Oxoglutarate + N-Acetylornithine ⇌ L-Glutamate + 2-Acetamido-5-oxopentanoate  (cytosol)

7. ATP:L-glutamate 5-phosphotransferase (rxn00179), EC 2.7.2.11
   ATP + L-Glutamate + H+ ⇌ ADP + L-Glutamyl 5-phosphate  (cytosol)

8. L-Glutamate-5-semialdehyde:NADP+ 5-oxidoreductase (phosphorylationg) (rxn02373), EC 1.2.1.41
   NADP + Phosphate + L-Glutamate5-semialdehyde ⇌ NADPH + L-Glutamyl 5-phosphate  (cytosol)

9. N2-Acetyl-L-ornithine:L-glutamate N-acetyltransferase (rxn01636), EC 2.3.1.35
   L-Glutamate + N-Acetylornithine ⇌ Ornithine + N-Acetyl-L-glutamate  (cytosol)

10. L-Ornithine carboxy-lyase (rxn00470), EC 4.1.1.17
   Ornithine + H+ → CO2 + Putrescine  (cytosol)

11. Carbamoyl-phosphate:L-ornithine carbamoyltransferase (rxn01019), EC 2.1.3.3
   Ornithine + Carbamoylphosphate → Phosphate + 2 H+ + Citrulline  (cytosol)

12. ATP:N-acetyl-L-glutamate 5-phosphotransferase (rxn01917), EC 2.7.2.8
   ATP + H+ + N-Acetyl-L-glutamate ⇌ ADP + n-acetylglutamyl-phosphate  (cytosol)

13. N-Acetyl-L-glutamate-5-semialdehyde:NADP+ 5-oxidoreductase (rxn02465), EC 1.2.1.38
   NADP + Phosphate + 2-Acetamido-5-oxopentanoate ⇌ NADPH + n-acetylglutamyl-phosphate  (cytosol)

14. 4-aminobutanal:NAD+ 1-oxidoreductase (rxn01851), EC 1.2.1.19, 1.2.1.3
   H2O + NAD + 4-Aminobutanal → NADH + 2 H+ + GABA  (cytosol)

15. trans-4-Hydroxy-L-proline:NAD+ 5-oxidoreductase (rxn02356), EC 1.5.1.2, 1.5.1.12
   NAD + trans-4-Hydroxy-L-proline ⇌ NADH + H+ + 3-Hydroxy-L-1-pyrroline-5-carboxylate  (cytosol)

16. trans-4-Hydroxy-L-proline:NADP+ 5-oxidoreductase (rxn02358), EC 1.5.1.2, 1.5.1.12
   NADP + trans-4-Hydroxy-L-proline ⇌ NADPH + H+ + 3-Hydroxy-L-1-pyrroline-5-carboxylate  (cytosol)

17. N4-Acetylaminobutanal:NAD+ oxidoreductase (rxn03423), EC 1.2.1.3
   H2O + NAD + N4-Acetylaminobutanal → NADH + 2 H+ + 4-Acetamidobutanoate  (cytosol)

18. carbamoyl-phosphate:N2-acetyl-L-ornithine carbamoyltransferase (rxn05012), EC 2.1.3.9
   Carbamoylphosphate + N-Acetylornithine → Phosphate + 2 H+ + N-Acetyl-L-citrulline  (cytosol)